Pathway: Motor proteins - Mollisia scopiformis
KEGG pathway psco04814
Organism: Mollisia scopiformis (Eukaryotes > Fungi > Ascomycetes > Leotiomycetes)
Projected from a reference pathway through KEGG orthologs, so not all of it need apply to this organism.
Class: Cellular Processes > Cell motility

Genes
  LY89DRAFT_782648: cytoplasmic dynein-like protein 1 heavy chain 1 [K10413]
  LY89DRAFT_625739: cytoplasmic dynein-like protein 1 intermediate chain 2 [K10415]
  LY89DRAFT_788095: uncharacterized protein [K10416]
  LY89DRAFT_690837: uncharacterized protein [K10418]
  LY89DRAFT_622363: uncharacterized protein [K04648]
  LY89DRAFT_705053: uncharacterized protein [K10426]
  LY89DRAFT_696676: dynactin [K10427]
  LY89DRAFT_681274: trimeric LpxA-like protein [K10428]
  LY89DRAFT_653721: actin-like protein [K16575]
  LY89DRAFT_679828: subunits of heterodimeric actin filament capping protein Capz [K10364]
  LY89DRAFT_680667: F-actin capping protein, beta subunit [K10365]
  LY89DRAFT_788841: uncharacterized protein [K16536]
  LY89DRAFT_786901: tubulin-domain-containing protein [K07374]
  LY89DRAFT_788979: putative tubulin alpha chain [K07374]
  LY89DRAFT_682352: beta-tubulin [K07375]
  LY89DRAFT_746667: tubulin-domain-containing protein [K10389]
  LY89DRAFT_646399: kinesin-domain-containing protein [K10396; EC 5.6.1.3]
  LY89DRAFT_648214: kinesin-domain-containing protein [K10392]
  LY89DRAFT_633487: kinesin-domain-containing protein [K10398]
  LY89DRAFT_301115: kinesin-domain-containing protein [K11498]
  LY89DRAFT_634724: kinesin-domain-containing protein [K10401]
  LY89DRAFT_660002: P-loop containing nucleoside triphosphate hydrolase protein [K10393]
  LY89DRAFT_706136: kinesin-domain-containing protein [K10405; EC 5.6.1.4]
  LY89DRAFT_12772: myosin-1 [K10356]
  LY89DRAFT_773062: uncharacterized protein [K10357]
  LY89DRAFT_788244: uncharacterized protein [K10352]
  LY89DRAFT_682914: actin [K10355]
  LY89DRAFT_691438: uncharacterized protein [K17945]
